Carbohydrate-active enzymes of one genome, by CAZy family (locus or protein name [GenBank protein]).
Glycoside Hydrolases (GH) in 1 proteins; GlycosylTransferases (GT) in 5 proteins; Carbohydrate Esterases (CE) in 1 proteins

GHnc (1): MGE29_01895 [ULG96834.1]
GT2 (1): MGE29_02125 [ULG96877.1]
GT4 (1): MGE29_03020 [ULG97037.1]
GT28 (1): MGE29_01580 (MurG) [ULG96775.1]
GT119 (2): MGE29_05475 (RodA) [ULG96313.1]; MGE29_01960 [ULG96844.1]
CE4 (1): MGE29_03565 [ULG95995.1]

Name of this entry: Wolbachia pipientis isolate donor.